RLN3
Organism: Sus scrofa
Protein name: Relaxin-3

Receptors in cell-cell communication lists:
- GPR135: listed by ConnectomeDB2025; inferred from the human pair; PMID 14522968
- RXFP1: listed by ConnectomeDB2025; inferred from the human pair; PMID 12506116, 16411781
- RXFP2: listed by ConnectomeDB2025; inferred from the human pair; PMID 16411781
- RXFP3: listed by ConnectomeDB2025; inferred from the human pair; PMID 15367576, 16411781
- RXFP4: listed by ConnectomeDB2025; inferred from the human pair; PMID 14522967, 15367576